Phosphatidylethanolamine biosynthesis in Mycobacterium uberis

Class: Phospholipid metabolism. Proteins placed by automatic annotation (unreviewed entries).

Sub-pathway: phosphatidylethanolamine from CDP-diacylglycerol
Step 2 of 2: phosphatidylserine decarboxylase (EC 4.1.1.65). Genes: psd (MUBE_01245, A0A3E1HM05)
  a 1,2-diacyl-sn-glycero-3-phospho-L-serine + H(+) = a 1,2-diacyl-sn-glycero-3-phosphoethanolamine + CO2 [RHEA:20828]
